One subsystem of Gut microbiome atlas model msp_0197, a genome-scale metabolic model of Megasphaera sp. BL7 & NM10 (metagenomic species pangenome msp_0197): 14 reactions.
The model file names no subsystems; reactions are grouped by the subsystem or pathway that their identifiers have in BiGG, VMH, KEGG or MetaCyc, so a group may be only a fragment of its pathway.

1. ATP:glycerone phosphotransferase, EC 2.7.1.29
   ATP + Glycerone -> ADP + Glycerone-phosphate  (cytosol)

2. Glycerol:NAD+ oxidoreductase, EC 1.1.1.6
   NADH + H+ + Glycerone -> NAD + Glycerol  (cytosol)

3. ATP:glycerol 3-phosphotransferase, EC 2.7.1.30
   ATP + Glycerol -> ADP + Glycerol-3-phosphate  (cytosol)

4. acyl-CoA:sn-glycerol-3-phosphate 1-O-acyltransferase, EC 2.3.1.15
   Glycerol-3-phosphate + Acyl-CoA -> CoA + 1-Acyl-sn-glycerol 3-phosphate  (cytosol)

5. 1-acylglycerol-3-phosphate O-acyltransferase, EC 2.3.1.51
   1-Acyl-sn-glycerol 3-phosphate + Acyl-CoA -> CoA + 1,2-diacyl-sn-glycerol 3-phosphate  (cytosol)

6. Glycerol:NAD+ oxidoreductase, EC 1.1.1.1, 1.1.1.2, 1.1.1.21, 1.1.1.72
   NADH + H+ + D-Glyceraldehyde -> NAD + Glycerol  (cytosol)

7. Glycerol:NADP+ oxidoreductase, EC 1.1.1.1, 1.1.1.2, 1.1.1.21, 1.1.1.72
   NADPH + H+ + D-Glyceraldehyde -> NADP + Glycerol  (cytosol)

8. D-Glyceraldehyde:NAD+ oxidoreductase, EC 1.2.1.3
   H2O + NAD + D-Glyceraldehyde -> NADH + 2 H+ + Glycerate  (cytosol)

9. propane-1,3-diol:NAD+ 1-oxidoreductase, EC 1.1.1.202
   NADH + H+ + 3-Hydroxypropanal -> NAD + 1,3-Propanediol  (cytosol)

10. ATP:1,2-diacylglycerol 3-phosphotransferase, EC 2.7.1.107
   ATP + 1,2-Diacyl-sn-glycerol -> ADP + 1,2-diacyl-sn-glycerol 3-phosphate  (cytosol)

11. 1,2-Diacyl-sn-glycerol acylhydrolase, EC 3.1.1.3, 3.1.1.79
   H2O + 1,2-Diacyl-sn-glycerol -> Carboxylic acid + H+ + Glyceride  (cytosol)

12. UDPglucose:1,2-diacylglycerol 3-D-glucosyltransferase, EC 2.4.1.157
   UDP-glucose + 1,2-Diacyl-sn-glycerol <-> UDP + Glcbeta1->3acyl2Gro  (cytosol)

13. Diglucosyl diacylglycerol synthase, EC 2.4.1.-
   UDP-glucose + Glcbeta1->3acyl2Gro <-> UDP + Diglucosyl-diacylglycerol  (cytosol)

14. Phosphatidylglycerol:membrane-derived-oligosaccharide-D-glucose, EC 2.7.8.20
   Phosphatidylglycerol + Diglucosyl-diacylglycerol <-> 1,2-Diacyl-sn-glycerol + Glycerophosphoglycoglycerolipid  (cytosol)

Subsystem: Glycerolipid metabolism